A KEGG organism pathway
Organism: Pandoraea pulmonicola (Prokaryotes > Bacteria > Betaproteobacteria > Pandoraea)
Derived from the reference map by orthology, which does not show that the pathway is active here.

Genes:
* RO07_07025: DNA-directed RNA polymerase subunit beta [K03043; EC 2.7.7.6]
* RO07_07020: DNA-directed RNA polymerase subunit beta' [K03046; EC 2.7.7.6]
* RO07_06765: DNA-directed RNA polymerase subunit alpha [K03040; EC 2.7.7.6]
* RO07_23835: DNA-directed RNA polymerase subunit omega [K03060; EC 2.7.7.6]

Name of this pathway: RNA polymerase - Pandoraea pulmonicola
KEGG pathway ppul03020
Class: Genetic Information Processing > Transcription
